Polyunsaturated fatty acid biosynthesis in Dicrurus megarhynchus

Class: Lipid metabolism. Proteins placed by automatic annotation (unreviewed entries).

Other members. Genes: Fads1_0 (DICMEG_R11987, A0A7K9ZV90), Fads1_2 (DICMEG_R11991, A0A7K9ZXZ2)
